MapMan bin: Enzyme classification > EC_3 hydrolases > EC_3.6 hydrolase acting on acid anhydride
Species: Brachypodium distachyon
Database: MapMan bin assignment (PLAZA 5.0)
Identifier: 50.3.6
Parent bin: Enzyme classification > EC_3 hydrolases

Genes assigned to this bin (26):
Bradi4g07680 LOC100823930 LOC100834806 LOC100837969 LOC100823793 LOC100832186 LOC100831953 LOC100824625 LOC100827306 LOC100822194 Bradi1g32222 LOC100845693 LOC100822906 LOC100842067 LOC100845628 Bradi3g06430 LOC100825383 Bradi4g44195 LOC100846848 LOC100842062 LOC100834835 LOC100839966 LOC100828523 LOC100835768 LOC100835850
LOC100840842
